plastoquinol-9 biosynthesis I

Organism: Olea europaea var. sylvestris
Source: Oeuropaea_sylvestrisCyc enzyme list, placed on PMN pathways by enzyme name (computationally predicted pathway/genome database)

Identifier: PWY-1581
Synonyms: plastoquinone biosynthesis I; plastoquinone-9 biosynthesis I; plastoquinol biosynthesis I
Pathway class: Plastoquinol Biosynthesis
Part of: superpathway of plastoquinol biosynthesis
Evidence in the reference record: computational, experimental
References: PMID 11959123, 20400515

Summary (from the reference record of this pathway):
Plastoquinone, like ubiquinone, is a benzoquinone electron carrier. Plastoquinone is a member of the photosynthetic electron transport chain and is also a cofactor involved in the desaturation of phytoene in the synthesis of carotenoid, a photosynthetic pigment. It is found in higher plants, cyanobacteria and red, brown and green algae. Plastoquinone was isolated originally in in 1946 from alfalfa, but was not identified at the time. It was rediscovered in 1959 and its structure described in the same year (see [PMID 7022156]). The pathway for the biosynthesis of plastoquinone in plants starts with 3-(4-hydroxyphenyl)pyruvate, which is converted to homogentisate. homogentisate is a branching point in the formation of plastoquinones and tocopherols. The committed step in plastoquinone biosynthesis is condensation of homogentisate and all-trans-nonaprenyl diphosphate, which is catalyzed by homogentisate solanyltransferase. A different enzyme (homogentisate phytyltransferase) catalyzes the condensation of homogentisate with phytyl diphosphate, the committed step for biosynthesis of tocopherols (see vitamin E biosynthesis (tocopherols)). There is some indication that the pathway for plastoquinone biosynthesis in cyanobacteria may be different than that of plants. Inactivation of the cyanobacterial MONOMER-13901, which catalyzes the conversion of 3-(4-hydroxyphenyl)pyruvate to homogentisate, while abolishing tocopherol biosynthesis, had no effect on the synthesis of plastoquinone [PMID 12123828]. This finding suggests that plastoquinone may be synthesized in cyanobacteria by a different pathway. However, such an alternative pathway has not been described.

Reaction steps:
1. 3-(4-hydroxyphenyl)pyruvate + dioxygen => CO2 + homogentisate (EC 1.13.11.27; 4-HYDROXYPHENYLPYRUVATE-DIOXYGENASE-RXN)
   enzyme: 4-hydroxyphenylpyruvate dioxygenase, encoded by Oeu051389.1
2. all-trans-nonaprenyl diphosphate + homogentisate + H+ => 2-methyl-6-all-trans-nonaprenyl-1,4-benzoquinol + CO2 + diphosphate (EC 2.5.1.117; RXN-2761)
   enzyme: homogentisate solanyltransferase, encoded by Oeu003219.1, Oeu051191.1, Oeu057601.3, Oeu022105.1
3. S-adenosyl-L-methionine + 2-methyl-6-all-trans-nonaprenyl-1,4-benzoquinol => plastoquinol-9 + S-adenosyl-L-homocysteine + H+ (EC 2.1.1.295; RXN-2762)
   enzyme: 2-methyl-6-solanyl-1,4-benzoquinone methyltransferase, encoded by Oeu010878.1, Oeu025275.1

Genes (7): Oeu051389.1, Oeu003219.1, Oeu051191.1, Oeu057601.3, Oeu022105.1, Oeu010878.1, Oeu025275.1
